Vgf
Organism: Mus musculus (translated from human by orthology)
Identifier: Q0VGU4
Protein name: Neurosecretory protein VGF

Regulation collected from pathway and interaction resources:
- Fos (Protein c-Fos) induces transcription of Vgf [ExTRI, NTNU.Curated, PAZAR, DoRothEA confidence D; PMID 24646654]
- Junb (Transcription factor JunB) induces transcription of Vgf [ExTRI, NTNU.Curated; PMID 9297634]